Phosphatidylethanolamine biosynthesis in Lodderomyces metapsilosis

Class: Phospholipid metabolism. Proteins placed by automatic annotation (unreviewed entries).

Sub-pathway: phosphatidylethanolamine from CDP-diacylglycerol
Step 1 of 2: CDP-diacylglycerol--serine O-phosphatidyltransferase (EC 2.7.8.8). Genes: I9W82_005051 (A0A8H7Z8V7)
  a CDP-1,2-diacyl-sn-glycerol + L-serine = a 1,2-diacyl-sn-glycero-3-phospho-L-serine + CMP + H(+) [RHEA:16913]
Step 2 of 2: phosphatidylserine decarboxylase (EC 4.1.1.65). Genes: PSD2 (I9W82_002168, A0A8H7ZJ92), PSD1 (I9W82_000836, A0A8H8DDC2)
  a 1,2-diacyl-sn-glycero-3-phospho-L-serine + H(+) = a 1,2-diacyl-sn-glycero-3-phosphoethanolamine + CO2 [RHEA:20828]

Not placed at a step:
Other members. Genes: I9W82_004610 (A0A8H7ZAK9)
